Anaplerotic Reactions in Nocardiopsis potens DSM 45234
Subsystem of EMBL GEMs Nocardiopsis potens DSM 45234, a genome-scale metabolic model of Nocardiopsis potens DSM 45234. It holds 8 reactions and 10 genes.
The model file names no subsystems; reactions are grouped by the subsystem or pathway that their identifiers have in BiGG, VMH, KEGG or MetaCyc, so a group may be only a fragment of its pathway.

- Isocitrate → Glyoxylate + Succinate in the cytosol. Isocitrate lyase (EC 4.1.3.1), encoded by WP_017591324.1 or WP_017591612.1.
- Acetyl-CoA + Glyoxylate + H2O → CoA + H+ + L-Malate in the cytosol. Malate synthase (EC 2.3.3.9), encoded by WP_017594597.1.
- L-Malate + NAD+ → CO2 + NADH + Pyruvate in the cytosol. Malic enzyme (NAD) (EC 1.1.1.39), encoded by WP_017592699.1.
- L-Malate + NADP+ → CO2 + NADPH + Pyruvate in the cytosol. Malic enzyme (NADP) (EC 1.1.1.40), encoded by WP_017592699.1 or WP_017593612.1.
- H2O + Diphosphate → H+ + 2 Phosphate in the cytosol. Inorganic diphosphatase (EC 3.6.1.1), encoded by WP_017592279.1 or WP_017593230.1 or WP_017595681.1.
- H2O + Inorganic triphosphate → H+ + Phosphate + Diphosphate in the cytosol. Inorganic triphosphatase (EC 3.6.1.25), encoded by WP_017592279.1 or WP_017595681.1.
- CO2 + H2O + Phosphoenolpyruvate → H+ + Oxaloacetate + Phosphate in the cytosol. Phosphoenolpyruvate carboxylase (EC 4.1.1.31), encoded by WP_017595032.1.
- ATP + Oxaloacetate → ADP + CO2 + Phosphoenolpyruvate in the cytosol. Phosphoenolpyruvate carboxykinase (EC 4.1.1.49), encoded by WP_026120113.1.

Genes: WP_017591324.1, WP_017591612.1, WP_017594597.1, WP_017592699.1, WP_017593612.1, WP_017592279.1, WP_017593230.1, WP_017595681.1, WP_017595032.1, WP_026120113.1